L-phenylalanine biosynthesis in Isosphaera pallida ATCC 43644

Class: Amino-acid biosynthesis. Proteins placed by automatic annotation (unreviewed entries).

Sub-pathway: phenylpyruvate from prephenate
Step 1 of 1: prephenate dehydratase (EC 4.2.1.51); chorismate mutase (EC 5.4.99.5). Genes: Isop_0713 (E8R198)
  prephenate + H(+) = 3-phenylpyruvate + CO2 + H2O [RHEA:21648]
  chorismate = prephenate [RHEA:13897]
